A KEGG organism pathway
Organism: Janthinobacterium aestuarii (Prokaryotes > Bacteria > Betaproteobacteria > Janthinobacterium)
The steps and any description are KEGG's general ones. This genome's genes are matched to them by orthology.
Only part of this genome's gene assignments is listed here.

Reactions
* L-Methionine => S-Adenosyl-L-methionine. Orthophosphate + Diphosphate + S-Adenosyl-L-methionine <=> ATP + L-Methionine + H2O (R00177, EC 2.5.1.6). Catalysed by S-adenosylmethionine synthetase: metK (OPV09_02990).
* 3-Dehydroshikimate => 3,5-Dehydroshikimate. 3-Dehydroshikimate + NADP+ <=> 3,5-Dehydroshikimate + NADPH + H+ (R12885, EC 1.1.1.25). Catalysed by shikimate dehydrogenase: aroE (OPV09_25730).

Name of this pathway: Biosynthesis of various plant secondary metabolites - Janthinobacterium aestuarii
KEGG pathway jae00999
Class: Metabolism > Biosynthesis of other secondary metabolites
